EMBL GEMs Thermodesulfatator autotrophicus S606: Pyrimidine metabolism
Organism: Thermodesulfatator autotrophicus S606
3 reactions.
The model file names no subsystems; reactions are grouped by the subsystem or pathway that their identifiers have in BiGG, VMH, KEGG or MetaCyc, so a group may be only a fragment of its pathway.

reaction | equation | compartment | EC | gene rule | PMID
DCMP deaminase | DCMP + H+ + H2O <=> DUMP + Ammonium | cytosol | 3.5.4.12 | - | -
DCTP deaminase | CTP + H+ + H2O => Ammonium + UTP | cytosol | 3.5.4.13 | - | -
ITP:cytidine 5'-phosphotransferase | Cytidine + ITP => CMP + H+ + IDP | cytosol | 2.7.1.48 | - | -